# Ribosome - Turneriella parva
KEGG pathway tpx03010
Organism: Turneriella parva (Prokaryotes > Bacteria > Spirochaetota > Turneriella)
Projected from a reference pathway through KEGG orthologs, so not all of it need apply to this organism.
Class: Genetic Information Processing > Translation

## Genes
  Turpa_2559: LSU ribosomal protein L14P [K02874]
  Turpa_2565: LSU ribosomal protein L18P [K02881]
  Turpa_2560: LSU ribosomal protein L24P [K02895]
  Turpa_2710: LSU ribosomal protein L25P [K02897]
  Turpa_3775: LSU ribosomal protein L31P [K02909]
  Turpa_3969: LSU ribosomal protein L32P [K02911]
  Turpa_2572: LSU ribosomal protein L36P [K02919]
  Turpa_2118: SSU ribosomal protein S16P [K02959]
  Turpa_2971: 30S ribosomal protein S18 [K02963]
  Turpa_2260: SSU ribosomal protein S20P [K02968]
  Turpa_1403: SSU ribosomal protein S21P [K02970]
  Turpa_2555: SSU ribosomal protein S3P [K02982]
  Turpa_2969: SSU ribosomal protein S6P [K02990]
  Turpa_2887: ribosomal protein S7 [K02992]
  Turpa_2563: ribosomal protein S8 [K02994]
